Organism: Agrococcus casei LMG 22410. Proteins placed by automatic annotation (unreviewed entries).

Sub-pathway: succinyl-CoA from 2-oxoglutarate (dehydrogenase route)
Step 1 of 1: dihydrolipoyllysine-residue succinyltransferase (EC 2.3.1.61); oxoglutarate dehydrogenase (succinyl-transferring) (EC 1.2.4.2). Genes: CZ674_05005 (A0A1R4FKQ8)
  N(6)-[(R)-dihydrolipoyl]-L-lysyl-[protein] + succinyl-CoA = N(6)-[(R)-S(8)-succinyldihydrolipoyl]-L-lysyl-[protein] + CoA [RHEA:15213]
  N(6)-[(R)-lipoyl]-L-lysyl-[protein] + 2-oxoglutarate + H(+) = N(6)-[(R)-S(8)-succinyldihydrolipoyl]-L-lysyl-[protein] + CO2 [RHEA:12188]

Sub-pathway: succinate from succinyl-CoA (ligase route)
Step 1 of 1: succinate--CoA ligase (ADP-forming) (EC 6.2.1.5); succinate--CoA ligase (GDP-forming) (EC 6.2.1.4). Genes: sucC (CZ674_11170, A0A1R4GDZ6), sucD (CZ674_11165, A0A1R4GE30)
  succinate + ATP + CoA = succinyl-CoA + ADP + phosphate [RHEA:17661]
  GTP + succinate + CoA = succinyl-CoA + GDP + phosphate [RHEA:22120]

Sub-pathway: fumarate from succinate (eukaryal route)
Step 1 of 1: succinate dehydrogenase (EC 1.3.5.1). Genes: CZ674_03925 (A0A1R4FCZ5)
  a quinone + succinate = fumarate + a quinol [RHEA:40523]

Sub-pathway: (S)-malate from fumarate
Step 1 of 1: fumarate hydratase (EC 4.2.1.2). Genes: fumC (CZ674_08370, A0A1R4G2U0)
  (S)-malate = fumarate + H2O [RHEA:12460]

Sub-pathway: oxaloacetate from (S)-malate (quinone route)
Step 1 of 1: malate dehydrogenase (quinone) (EC 1.1.5.4). Genes: mqo (CZ674_11665, A0A1R4GFU0)
  (S)-malate + a quinone = a quinol + oxaloacetate [RHEA:46012]

Sub-pathway: isocitrate from oxaloacetate
Step 1 of 2: citrate synthase (unknown stereospecificity) (EC 2.3.3.16); citrate (Si)-synthase (EC 2.3.3.1). Genes: CZ674_01245 (A0A1R4EVX0), CZ674_01515 (A0A1R4EY37)
  oxaloacetate + acetyl-CoA + H2O = citrate + CoA + H(+) [RHEA:16845]
Step 2 of 2: aconitate hydratase (EC 4.2.1.3). Genes: CZ674_05665 (A0A1R4FPQ7)
  citrate = D-threo-isocitrate [RHEA:10336]

Pathway: tricarboxylic acid cycle (carbohydrate metabolism) in Agrococcus casei LMG 22410.
